Organism: Chara braunii
Source: MapMan bin assignment (PLAZA 5.0)

Genes assigned to this bin (1):
- CBR_g37394

MapMan bin: Protein homeostasis > ubiquitin-proteasome system > ubiquitin-fold protein conjugation > UFM conjugation > UFM-conjugation E2 protein
Identifier: 19.2.2.6.3
Parent bin: Protein homeostasis > ubiquitin-proteasome system > ubiquitin-fold protein conjugation > UFM conjugation
